MapMan bin: Protein homeostasis > ubiquitin-proteasome system > ubiquitin-fold protein conjugation > SUMO conjugation (sumoylation) > SUMO E3 ligase activities > E3 ligase (SIZ1)
Species: Oryza sativa Kitaake
Database: MapMan bin assignment (PLAZA 5.0)
Identifier: 19.2.2.2.4.1
Parent bin: Protein homeostasis > ubiquitin-proteasome system > ubiquitin-fold protein conjugation > SUMO conjugation (sumoylation) > SUMO E3 ligase activities

Genes assigned to this bin (2):
- OsKitaake03g317000
- OsKitaake05g019000
